# Protein homeostasis > ubiquitin-proteasome system > ubiquitin-fold protein conjugation > Cullin-based ubiquitylation complexes > SKP1-CUL1-FBX (SCF) E3 ubiquitin ligase complexes > UBQ-E2-recruiting component RBX1

Organism: Lotus japonicus
Source: MapMan bin assignment (MapMan store resource 543)

Genes assigned to this bin (2):
- lotjagi3g1v0190400
- lotjagi3g1v0464700

Identifier: 19.2.2.8.1.3
Parent bin: Protein homeostasis > ubiquitin-proteasome system > ubiquitin-fold protein conjugation > Cullin-based ubiquitylation complexes > SKP1-CUL1-FBX (SCF) E3 ubiquitin ligase complexes
